Organism: Fusarium sarcochroum. Proteins placed by automatic annotation (unreviewed entries).

Sub-pathway: 2-oxobutanoate from L-threonine
Step 1 of 1: threonine ammonia-lyase (EC 4.3.1.19). Genes: FSARC_2181 (A0A8H4U6U6)
  L-threonine = 2-oxobutanoate + NH4(+) [RHEA:22108]

Sub-pathway: L-isoleucine from 2-oxobutanoate
Step 1 of 4: acetolactate synthase (EC 2.2.1.6). Genes: FSARC_9558 (A0A8H4TQN9)
  2 pyruvate + H(+) = (2S)-2-acetolactate + CO2 [RHEA:25249]
Step 2 of 4: ketol-acid reductoisomerase (NADP(+)) (EC 1.1.1.86); ketol-acid reductoisomerase [NAD(P)(+)] (EC 1.1.1.383). Genes: FSARC_10154 (A0A8H4X596)
  (2R)-2,3-dihydroxy-3-methylbutanoate + NADP(+) = (2S)-2-acetolactate + NADPH + H(+) [RHEA:22068]
  (2R,3R)-2,3-dihydroxy-3-methylpentanoate + NADP(+) = (S)-2-ethyl-2-hydroxy-3-oxobutanoate + NADPH + H(+) [RHEA:13493]
Step 3 of 4: dihydroxy-acid dehydratase (EC 4.2.1.9). Genes: FSARC_10297 (A0A8H4TN55), FSARC_4986 (A0A8H4U0U8)
  (2R,3R)-2,3-dihydroxy-3-methylpentanoate = (S)-3-methyl-2-oxopentanoate + H2O [RHEA:27694]
  (2R)-2,3-dihydroxy-3-methylbutanoate = 3-methyl-2-oxobutanoate + H2O [RHEA:24809]

Not placed at a step:
Other members. Genes: FSARC_14099 (A0A8H4SWI0)

Pathway: L-isoleucine biosynthesis (amino-acid biosynthesis) in Fusarium sarcochroum.
